AGORA2 Paeniclostridium sordellii JGS444: Arginine and proline metabolism
Organism: Paeniclostridium sordellii JGS444
17 reactions and 34 genes.
Reactions are grouped by the subsystem they have in other AGORA2 strains.

- 5-Aminopentanoate + Lipoate <-> dihydrolipoate + H+ + D-proline in the cytoplasm. 5-Aminopentanoate:lipoate oxidoreductase (cyclizing) (EC 1.4.1.12, 1.21.4.1), encoded by Paeniclostridium_sordellii_JGS444__.RAST.CDS.2739 or Paeniclostridium_sordellii_JGS444__.RAST.CDS.2740 or Paeniclostridium_sordellii_JGS444__.RAST.CDS.2742 or Paeniclostridium_sordellii_JGS444__.RAST.CDS.2741 or Paeniclostridium_sordellii_JGS444__.RAST.CDS.2737 or Paeniclostridium_sordellii_JGS444__.RAST.CDS.2737 or Paeniclostridium_sordellii_JGS444__.RAST.CDS.2742 or Paeniclostridium_sordellii_JGS444__.RAST.CDS.2741. MetaNetX MNXR7652.
- L-proline <-> D-proline in the cytoplasm. proline racemase (EC 5.1.1.4), encoded by Paeniclostridium_sordellii_JGS444__.RAST.CDS.2743. MetaNetX MNXR5681.
- 5-Deoxyadenosine + H2O -> 5-deoxyribose + Adenine in the cytoplasm. 5-deoxyadenosine nuclosidase, no gene assigned.
- S-Adenosyl-L-methionine + H+ -> S-Adenosylmethioninamine + CO2 in the cytoplasm. Adenosylmethionine Decarboxylase (EC 4.1.1.50), encoded by Paeniclostridium_sordellii_JGS444__.RAST.CDS.424. Rhea 15984; KEGG R00178; MetaNetX MNXR95455.
- L-arginine + H2O -> L-citrulline + Ammonium in the cytoplasm. Arginine deiminase (EC 3.5.3.6), encoded by Paeniclostridium_sordellii_JGS444__.RAST.CDS.415 or Paeniclostridium_sordellii_JGS444__.RAST.CDS.1227. MetaNetX MNXR81722.
- L-arginine + H+ -> agmatinium(2+) + CO2 in the cytoplasm. arginine decarboxylase (EC 4.1.1.19), encoded by Paeniclostridium_sordellii_JGS444__.RAST.CDS.423. MetaNetX MNXR778.
- agmatinium(2+) + H2O -> Putrescine + Urea in the cytoplasm. agmatinase (EC 3.5.3.11), encoded by Paeniclostridium_sordellii_JGS444__.RAST.CDS.426. MetaNetX MNXR558.
- H2O + 2 H+ + Urea -> CO2 + 2 Ammonium in the cytoplasm. urease (EC 3.5.1.5), encoded by (Paeniclostridium_sordellii_JGS444__.RAST.CDS.1324 and Paeniclostridium_sordellii_JGS444__.RAST.CDS.1325 and Paeniclostridium_sordellii_JGS444__.RAST.CDS.1323) or (Paeniclostridium_sordellii_JGS444__.RAST.CDS.1327 and unknown gene and Paeniclostridium_sordellii_JGS444__.RAST.CDS.1329 and Paeniclostridium_sordellii_JGS444__.RAST.CDS.1328). MetaNetX MNXR84402.
- ATP + CO2 + Ammonium <-> ADP + Carbamoyl phosphate + 2 H+ in the cytoplasm. Carbamate kinase (EC 2.7.2.2), encoded by Paeniclostridium_sordellii_JGS444__.RAST.CDS.1229 or Paeniclostridium_sordellii_JGS444__.RAST.CDS.417. MetaNetX MNXR81878.
- 2-Oxoglutarate + erythro-4-hydroxy-L-glutamate(1-) -> 4-hydroxy-2-oxoglutarate(2-) + L-glutamate in the cytoplasm. L-Erythro-4-Hydroxyglutamate:2-Oxoglutarate Aminotransferase (EC 2.6.1.1), encoded by Paeniclostridium_sordellii_JGS444__.RAST.CDS.2140 or Paeniclostridium_sordellii_JGS444__.RAST.CDS.1962 or Paeniclostridium_sordellii_JGS444__.RAST.CDS.2428 or Paeniclostridium_sordellii_JGS444__.RAST.CDS.359 or Paeniclostridium_sordellii_JGS444__.RAST.CDS.113 or Paeniclostridium_sordellii_JGS444__.RAST.CDS.2834 or Paeniclostridium_sordellii_JGS444__.RAST.CDS.1611 or Paeniclostridium_sordellii_JGS444__.RAST.CDS.3350 or Paeniclostridium_sordellii_JGS444__.RAST.CDS.2290. MetaNetX MNXR33771.
- 4-hydroxy-2-oxoglutarate(2-) <-> glyoxylate + Pyruvate in the cytoplasm. 2-dehydro-3-deoxy-phosphogluconate aldolase (EC 4.1.2.14), encoded by Paeniclostridium_sordellii_JGS444__.RAST.CDS.1286 and Paeniclostridium_sordellii_JGS444__.RAST.CDS.1286. MetaNetX MNXR1487.
- 5-Methylthioadenosine + H2O -> 5-Methylthio-D-ribose + Adenine in the cytoplasm. methylthioadenosine nucleosidase (EC 3.2.2.16), encoded by (Paeniclostridium_sordellii_JGS444__.RAST.CDS.2548 or Paeniclostridium_sordellii_JGS444__.RAST.CDS.632 or Paeniclostridium_sordellii_JGS444__.RAST.CDS.481) and (Paeniclostridium_sordellii_JGS444__.RAST.CDS.481 or Paeniclostridium_sordellii_JGS444__.RAST.CDS.632 or Paeniclostridium_sordellii_JGS444__.RAST.CDS.2548). MetaNetX MNXR3638.
- Ornithine -> Ammonium + L-proline in the cytoplasm. ornithine cyclodeaminase (EC 4.3.1.12), encoded by Paeniclostridium_sordellii_JGS444__.RAST.CDS.1752. MetaNetX MNXR83536.
- NADP+ + L-proline <-> 1-Pyrroline-5-carboxylate + 2 H+ + NADPH in the cytoplasm. L-ProlineNADP+ 5-oxidoreductase (EC 1.5.1.2), encoded by Paeniclostridium_sordellii_JGS444__.RAST.CDS.1884. MetaNetX MNXR7299.
- NAD+ + L-proline -> 1-Pyrroline-5-carboxylate + 2 H+ + NADH in the cytoplasm. L-ProlineNAD+ 5-Oxidoreductase (EC 1.5.1.2, 1.5.99.8), encoded by Paeniclostridium_sordellii_JGS444__.RAST.CDS.1884. Rhea 14108; KEGG R01248; MetaNetX MNXR102303.
- FAD + L-proline -> 1-Pyrroline-5-carboxylate + FADH2 + H+ in the cytoplasm. Proline Dehydrogenase (EC 1.5.-.-, 1.5.99.8), no gene assigned. KEGG R10507; MetaNetX MNXR103187.
- trans-4-hydroxy-L-proline + FAD <-> L-1-Pyrroline-3-hydroxy-5-carboxylate + FADH2 + H+ in the cytoplasm. Proline dehydrogenase (trans-4-Hydroxy-L-proline) (EC 1.5.99.8), no gene assigned. MetaNetX MNXR85051.

Genes: Paeniclostridium_sordellii_JGS444__.RAST.CDS.2739, Paeniclostridium_sordellii_JGS444__.RAST.CDS.2740, Paeniclostridium_sordellii_JGS444__.RAST.CDS.2742, Paeniclostridium_sordellii_JGS444__.RAST.CDS.2741, Paeniclostridium_sordellii_JGS444__.RAST.CDS.2737, Paeniclostridium_sordellii_JGS444__.RAST.CDS.424, Paeniclostridium_sordellii_JGS444__.RAST.CDS.426, Paeniclostridium_sordellii_JGS444__.RAST.CDS.415, Paeniclostridium_sordellii_JGS444__.RAST.CDS.1227, Paeniclostridium_sordellii_JGS444__.RAST.CDS.423, Paeniclostridium_sordellii_JGS444__.RAST.CDS.1229, Paeniclostridium_sordellii_JGS444__.RAST.CDS.417, Paeniclostridium_sordellii_JGS444__.RAST.CDS.1286, Paeniclostridium_sordellii_JGS444__.RAST.CDS.2140, Paeniclostridium_sordellii_JGS444__.RAST.CDS.1962, Paeniclostridium_sordellii_JGS444__.RAST.CDS.2428, Paeniclostridium_sordellii_JGS444__.RAST.CDS.359, Paeniclostridium_sordellii_JGS444__.RAST.CDS.113, Paeniclostridium_sordellii_JGS444__.RAST.CDS.2834, Paeniclostridium_sordellii_JGS444__.RAST.CDS.1611, Paeniclostridium_sordellii_JGS444__.RAST.CDS.3350, Paeniclostridium_sordellii_JGS444__.RAST.CDS.2290, Paeniclostridium_sordellii_JGS444__.RAST.CDS.2548, Paeniclostridium_sordellii_JGS444__.RAST.CDS.632, Paeniclostridium_sordellii_JGS444__.RAST.CDS.481, Paeniclostridium_sordellii_JGS444__.RAST.CDS.1752, Paeniclostridium_sordellii_JGS444__.RAST.CDS.1884, Paeniclostridium_sordellii_JGS444__.RAST.CDS.2743, Paeniclostridium_sordellii_JGS444__.RAST.CDS.1324, Paeniclostridium_sordellii_JGS444__.RAST.CDS.1325, Paeniclostridium_sordellii_JGS444__.RAST.CDS.1323, Paeniclostridium_sordellii_JGS444__.RAST.CDS.1327, Paeniclostridium_sordellii_JGS444__.RAST.CDS.1329, Paeniclostridium_sordellii_JGS444__.RAST.CDS.1328